DTDP-L-rhamnose biosynthesis in Amnibacterium flavum

Class: Carbohydrate biosynthesis. Proteins placed by automatic annotation (unreviewed entries).

Other members. Genes: DDQ50_05265 (A0A2V1HTG0)
